FAD biosynthesis in Luteipulveratus halotolerans

Class: Cofactor biosynthesis. Proteins placed by automatic annotation (unreviewed entries).

Sub-pathway: FAD from FMN
Step 1 of 1: FAD synthase (EC 2.7.7.2); riboflavin kinase (EC 2.7.1.26). Genes: VV01_10670 (A0A0L6CJ39)
  FMN + ATP + H(+) = FAD + diphosphate [RHEA:17237]
  riboflavin + ATP = FMN + ADP + H(+) [RHEA:14357]
